Histidine metabolism - Halarcobacter ebronensis
KEGG pathway hebr00340
Organism: Halarcobacter ebronensis (Prokaryotes > Bacteria > Campylobacterota > Halarcobacter)
Derived from the reference map by orthology, which does not show that the pathway is active here.
Class: Metabolism > Amino acid metabolism

[Histidine biosynthesis, PRPP => histidine (module M00026, complete in this genome)]
Step 1: 5-Phospho-alpha-D-ribose 1-diphosphate <=> 1-(5-Phospho-D-ribosyl)-ATP. 1-(5-Phospho-D-ribosyl)-ATP + Diphosphate <=> ATP + 5-Phospho-alpha-D-ribose 1-diphosphate (R01071, EC 2.4.2.17). Catalysed by ATP phosphoribosyltransferase: hisG(S) (AEBR_0482).
Step 2: 1-(5-Phospho-D-ribosyl)-ATP => Phosphoribosyl-AMP. 1-(5-Phospho-D-ribosyl)-ATP + H2O <=> Phosphoribosyl-AMP + Diphosphate (R04035, EC 3.6.1.31). Catalysed by phosphoribosyl-AMP cyclohydrolase / phosphoribosyl-ATP pyrophosphohydrolase: hisIE (AEBR_0261).
Step 3: Phosphoribosyl-AMP => 5-(5-Phospho-D-ribosylaminoformimino)-1-(5-phosphoribosyl)-imidazole-4-carboxamide. Phosphoribosyl-AMP + H2O <=> 5-(5-Phospho-D-ribosylaminoformimino)-1-(5-phosphoribosyl)-imidazole-4-carboxamide (R04037, EC 3.5.4.19). Catalysed by phosphoribosyl-AMP cyclohydrolase / phosphoribosyl-ATP pyrophosphohydrolase: hisIE.
Step 4: 5-(5-Phospho-D-ribosylaminoformimino)-1-(5-phosphoribosyl)-imidazole-4-carboxamide <=> N-(5'-Phospho-D-1'-ribulosylformimino)-5-amino-1-(5''-phospho-D-ribosyl)-4-imidazolecarboxamide (R04640, EC 5.3.1.16). Catalysed by phosphoribosylformimino-5-aminoimidazole carboxamide ribotide isomerase: hisA (AEBR_0658).
Step 5: N-(5'-Phospho-D-1'-ribulosylformimino)-5-amino-1-(5''-phospho-D-ribosyl)-4-imidazolecarboxamide => D-erythro-1-(Imidazol-4-yl)glycerol 3-phosphate. N-(5'-Phospho-D-1'-ribulosylformimino)-5-amino-1-(5''-phospho-D-ribosyl)-4-imidazolecarboxamide + L-Glutamine <=> D-erythro-1-(Imidazol-4-yl)glycerol 3-phosphate + 1-(5'-Phosphoribosyl)-5-amino-4-imidazolecarboxamide + L-Glutamate (R04558, EC 4.3.2.10). Catalysed by imidazole glycerol-phosphate synthase subunit HisF: hisF (AEBR_0176); imidazole glycerol-phosphate synthase subunit HisH: hisH (AEBR_0663).
Step 6: D-erythro-1-(Imidazol-4-yl)glycerol 3-phosphate => 3-(Imidazol-4-yl)-2-oxopropyl phosphate. D-erythro-1-(Imidazol-4-yl)glycerol 3-phosphate <=> 3-(Imidazol-4-yl)-2-oxopropyl phosphate + H2O (R03457, EC 4.2.1.19). Catalysed by imidazoleglycerol-phosphate dehydratase: hisB (AEBR_1800).
Step 7: 3-(Imidazol-4-yl)-2-oxopropyl phosphate <=> L-Histidinol phosphate. L-Histidinol phosphate + 2-Oxoglutarate <=> 3-(Imidazol-4-yl)-2-oxopropyl phosphate + L-Glutamate (R03243, EC 2.6.1.9). Catalysed by histidinol-phosphate aminotransferase: hisC (AEBR_0372), AEBR_2818.
Step 8: L-Histidinol phosphate => L-Histidinol. L-Histidinol phosphate + H2O <=> L-Histidinol + Orthophosphate (R03013, EC 3.1.3.15). Catalysed by histidinol-phosphatase (PHP family): hisJ (AEBR_2539).
Step 9: L-Histidinol => L-Histidinal. L-Histidinol + NAD+ <=> L-Histidinal + NADH + H+ (R03012, EC 1.1.1.23). Catalysed by histidinol dehydrogenase: hisD (AEBR_0549).
Step 10: L-Histidinal => L-Histidine. L-Histidinal + H2O + NAD+ <=> L-Histidine + NADH + H+ (R01163, EC 1.1.1.23). Catalysed by histidinol dehydrogenase: hisD.

[Further reactions]
* L-Histidine => Urocanate. L-Histidine <=> Urocanate + Ammonia (R01168, EC 4.3.1.3). Catalysed by histidine ammonia-lyase: AEBR_3060.

[Modules complete in this genome]
* Histidine biosynthesis, PRPP => histidine (M00026)
